Pathway: Cell adhesion molecules - Theropithecus gelada (gelada)
KEGG pathway tge04514
Organism: Theropithecus gelada (gelada) (Eukaryotes > Animals > Mammals > Primates)
Derived from the reference map by orthology, which does not show that the pathway is active here.
Class: Environmental Information Processing > Signaling molecules and interaction

Cell adhesion molecules (CAMs) are (glyco)proteins expressed on the cell surface and play a critical role in a wide array of biologic processes that include hemostasis, the immune response, inflammation, embryogenesis, and development of neuronal tissue. There are four main groups: the integrin family, the immunoglobulin superfamily, selectins, and cadherins. Membrane proteins that mediate immune cell–cell interactions fall into different categories, namely those involved in antigen recognition, costimulation and cellular adhesion. Furthermore cell-cell adhesions are important for brain morphology and highly coordinated brain functions such as memory and learning. During early development of the nervous system, neurons elongate their axons towards their targets and establish and maintain synapses through formation of cell-cell adhesions. Cell-cell adhesions also underpin axon-axon contacts and link neurons with supporting schwann cells and oligodendrocytes.

[Interactions and regulation (reference wiring, genes placed by orthology)]
  CD58 activates CD2.
  CLDN25 group (CLDN25, CLDN7, CLDN10, CLDN6, CLDN9, CLDN34, CLDN2, CLDN18, CLDN16, CLDN1, CLDN11, CLDN12, CLDN4, CLDN14, CLDN15, CLDN8, CLDN3, CLDN17, CLDN20, CLDN22, CLDN23, CLDN5, CLDN19) binds CLDN25 group.
  OCLN binds OCLN.
  F11R binds F11R and the complex of ITGB2 + ITGAL.
  The complex of ITGB2 + ITGAL activates ICAM1.
  ICAM3 binds the complex of ITGB2 + ITGAL.
  NECTIN3 binds NECTIN1.
  CD80 activates CD28, CTLA4 and CD274.
  CD86 activates CD28 and CTLA4.
  ICOSLG activates ICOS, CD28 and CTLA4.
  VSIR activates IGSF11.
  CD274 activates CD80.
  112616913 [MHC1] group (112616913 [MHC1], 112616914 [MHC1], 112617631 [MHC1], 112617695 [MHC1], 112617731 [MHC1], 112617747 [MHC1], 112617766 [MHC1], 112617801 [MHC1], 112617929 [MHC1], 112617939 [MHC1], 112622167 [MHC1], 112622184 [MHC1], 112622185 [MHC1], 112622400 [MHC1], 112622401 [MHC1], 112622403 [MHC1], 112622405 [MHC1], 112622406 [MHC1], 112622407 [MHC1], 112622412 [MHC1], 112622432 [MHC1]) activates CD8A/CD8B and 112620195 [TRBV] group (112620195 [TRBV], 112620205 [TRBV], 112621713 [TRBV], 112621718 [TRBV]).
  ICAM3/ICAM1/ICAM2 activates the complex of ITGB2 + ITGAL.
  F11R binds JAM2 and JAM3.
  JAM3 binds JAM2 and JAM3.
  JAM2 binds JAM2 and JAM3.
  ESAM binds ESAM.
  CDH5 binds CDH5.
  ICAM2 binds the complex of ITGB2 + ITGAL and the complex of ITGB2 + ITGAM.
  The complex of ITGB2 + ITGAM activates ICAM1.
  JAM3 binds the complex of ITGB2 + ITGAM.
  CDH2 activates CDH2.
  L1CAM binds NCAM1/NCAM2 and L1CAM.
  NCAM1/NCAM2 binds NCAM1/NCAM2.
  CADM1 binds CADM1.
  NEGR1 binds NEGR1.
  NFASC binds the complex of CNTNAP1 + CNTN1.
  CNTN2 binds the complex of CNTNAP2 + CNTN2.
  NECTIN1 activates NECTIN1.
  CDH1 activates CDH1.
  112622042 [MHC2] group (112622042 [MHC2], 112622043 [MHC2], 112622088 [MHC2], 112622413 [MHC2], 112622414 [MHC2], 112622415 [MHC2], 112622416 [MHC2], 112622558 [MHC2], 112622838 [MHC2], 112622959 [MHC2], 112623006 [MHC2], 112623007 [MHC2], 112623510 [MHC2], 112623518 [MHC2], 112623519 [MHC2]) activates CD4 and 112620195 [TRBV] group.
  CD274 activates PDCD1.
  CD40 binds CD40LG.
  PVR/112613567 [PVR] activates CD226 and TIGIT.
  NECTIN2 activates CD226 and TIGIT.
  NECTIN3 activates TIGIT.
  PECAM1 binds PECAM1.
  CD99/CD99L2 binds CD99/CD99L2.
  The complex of ITGA9 + ITGB1 activates VCAM1.
  VCAM1 binds the complex of ITGB7 + ITGA4.
  JAM2 binds the complex of ITGB1 + ITGA4.
  The complex of ITGB1 + ITGA4 activates VCAM1.
  LRRC4C activates NTNG1.
  LRRC4 activates NTNG2.
  LRRC4B activates PTPRF.
  MPZ binds MPZ.
  MAG binds MAG.
  CDH1 binds CDH1.
  CDH2 binds CDH2.
  PDCD1LG2 activates PDCD1.
  ALCAM binds CD6.
  CD40LG activates CD40.
  CD28 activates CD80.
  CD58 binds CD2.
  JAM3 binds the complex of ITGB2 + ITGAM.
  SELP binds SELPLG.
  SELPLG activates SELP and SELE.
  SELE binds GLG1.
  CD34 binds SELL.
  SELL binds MADCAM1.
  MADCAM1 binds the complex of ITGB7 + ITGA4.
  NRXN1/NRXN2/NRXN3 activates NLGN2 group (NLGN2, NLGN4X, NLGN3, NLGN1).
  PTPRS binds SLITRK1 group (SLITRK1, SLITRK2, SLITRK4, SLITRK5, SLITRK6).
  PTPRD binds SLITRK3.
  NECTIN2 binds NECTIN3.
  The complex of ITGB2 + ITGAL activates CD226 and ICAM3/ICAM1/ICAM2.
  ICAM3/ICAM1/ICAM2 activates the complex of ITGB2 + ITGAL.
  ICAM3/ICAM1/ICAM2 binds the complex of ITGB2 + ITGAL.
  ICAM2 binds the complex of ITGB2 + ITGAL.
  PECAM1 activates PECAM1.
  CNTN1 activates NRCAM.
  NCAM1/NCAM2 activates NCAM1/NCAM2.
  CADM3 binds CADM3.
  PTPRM binds PTPRM.
  NFASC binds the complex of CNTNAP1 + CNTN1.
  CDH3 binds CDH3.
  PTPRC binds CD22.
  SPN binds SIGLEC1.
  ICAM3/ICAM1/ICAM2 binds the complex of ITGB2 + ITGAL.
  JAML binds CXADR.
  L1CAM activates L1CAM.
  CNTN2 binds CNTN2 and L1CAM.
  CNTN2 binds the complex of CNTNAP2 + CNTN2.
  CDH4 activates CDH4.
  CDH15 binds CDH15.

[Genes]
  NRXN1 (112604639): neurexin-1 isoform X1 [K07377]
  SDC1 (112604649): syndecan-1 [K06257]
  CD8B (112604682): T-cell surface glycoprotein CD8 beta chain isoform X1 [K06459]
  NCAM1 (112605558): neural cell adhesion molecule 1 isoform X1 [K06491]
  CLDN25 (112605647): putative claudin-25 [K06087]
  JAM3 (112605805): LOW QUALITY PROTEIN: junctional adhesion molecule C [K06785]
  ESAM (112606016): endothelial cell-selective adhesion molecule [K06787]
  CADM1 (112606088): cell adhesion molecule 1 isoform X1 [K06781]
  CD6 (112606110): T-cell differentiation antigen CD6 isoform X1 [K06456]
  JAML (112606174): junctional adhesion molecule-like isoform X1 [K28137]
  LRRC4C (112606376): leucine-rich repeat-containing protein 4C [K07523]
  NRXN2 (112606652): neurexin-2-beta isoform X1 [K07377]
  NECTIN1 (112606895): nectin-1 isoform X1 [K06081]
  CD274 (112607850): programmed cell death 1 ligand 1 isoform X1 [K06745]
  PDCD1LG2 (112607852): programmed cell death 1 ligand 2 isoform X1 [K06708]
  PTPRD (112607999): receptor-type tyrosine-protein phosphatase delta [K06777; EC 3.1.3.48]
  NTNG2 (112608127): netrin-G2 [K16359]
  CLDN7 (112608981): claudin-7 isoform X1 [K06087]
  CNTNAP1 (112609091): contactin-associated protein 1 [K07379]
  NLGN2 (112609177): neuroligin-2 isoform X1 [K07378]
  PECAM1 (112609280): platelet endothelial cell adhesion molecule [K06471]
  NEGR1 (112609699): neuronal growth regulator 1 isoform X1 [K06775]
  ICAM2 (112609872): intercellular adhesion molecule 2 isoform X1 [K06523]
  CLDN10 (112610829): claudin-10 isoform X1 [K06087]
  SLITRK6 (112610858): SLIT and NTRK-like protein 6 [K25837]
  SLITRK5 (112610878): SLIT and NTRK-like protein 5 isoform X1 [K25836]
  SLITRK1 (112610916): SLIT and NTRK-like protein 1 [K25832]
  PTPRM (112611347): receptor-type tyrosine-protein phosphatase mu isoform X1 [K05693; EC 3.1.3.48]
  CDH2 (112611432): cadherin-2 isoform X1 [K06736]
  CD226 (112611527): CD226 antigen isoform X1 [K06567]
  NTNG1 (112612034): netrin-G1 isoform X1 [K07522]
  MADCAM1 (112612304): mucosal addressin cell adhesion molecule 1 isoform X1 [K06779]
  NECTIN2 (112612476): nectin-2 isoform X1 [K06531]
  PTPRS (112612537): receptor-type tyrosine-protein phosphatase S isoform X1 [K06778; EC 3.1.3.48]
  PVR (112612614): poliovirus receptor isoform X1 [K06539]
  LRRC4B (112612851): leucine-rich repeat-containing protein 4B [K16360]
  ICAM3 (112613137): intercellular adhesion molecule 3 isoform X1 [K06486]
  ICAM1 (112613138): intercellular adhesion molecule 1 [K06490]
  CD22 (112613206): B-cell receptor CD22 isoform X1 [K06467]
  MAG (112613207): myelin-associated glycoprotein isoform X1 [K06771]
  112613567: poliovirus receptor [K06539]
  CDH3 (112613973): cadherin-3 isoform X1 [K06796]
  CDH1 (112613986): cadherin-1 isoform X1 [K05689]
  CLDN6 (112614021): claudin-6 [K06087]
  ITGAL (112614061): integrin alpha-L isoform X1 [K05718]
  ITGAM (112614145): integrin alpha-M isoform X1 [K06461]
  SPN (112614317): leukosialin [K06477]
  CDH15 (112614401): cadherin-15 [K06809]
  CLDN9 (112614506): claudin-9 [K06087]
  CDH5 (112614526): cadherin-5 [K06533]
  GLG1 (112614766): Golgi apparatus protein 1 isoform X1 [K06816]
  CLDN34 (112614982): claudin-34 [K06087]
  L1CAM (112615068): neural cell adhesion molecule L1 isoform X1 [K06550]
  CD99 (112615408): CD99 antigen isoform X1 [K06520]
  SLITRK2 (112615691): SLIT and NTRK-like protein 2 [K25833]
  CLDN2 (112615753): claudin-2 [K06087]
  SLITRK4 (112615853): SLIT and NTRK-like protein 4 [K25835]
  CD40LG (112615960): CD40 ligand isoform X1 [K03161]
  NLGN4X (112616396): neuroligin-4, X-linked isoform X1 [K07378]
  NLGN3 (112616512): neuroligin-3 isoform X1 [K07378]
  CD99L2 (112616575): CD99 antigen-like protein 2 isoform X1 [K06520]
  112616913: class I histocompatibility antigen, Gogo-B*0103 alpha chain-like isoform X1 [K06751]
  112616914: HLA class I histocompatibility antigen, Cw-12 alpha chain-like [K06751]
  112617631: HLA class I histocompatibility antigen, A-74 alpha chain-like [K06751]
  112617695: HLA class I histocompatibility antigen, B-14 alpha chain-like [K06751]
  112617731: HLA class I histocompatibility antigen, A-11 alpha chain-like isoform X1 [K06751]
  112617747: class I histocompatibility antigen, Gogo-B*0101 alpha chain-like isoform X1 [K06751]
  112617766: HLA class I histocompatibility antigen, B-40 alpha chain-like [K06751]
  112617801: HLA class I histocompatibility antigen, B-14 alpha chain-like isoform X1 [K06751]
  112617929: class I histocompatibility antigen, Gogo-B*0103 alpha chain-like [K06751]
  112617939: mamu class I histocompatibility antigen, alpha chain F isoform X1 [K06751]
  ALCAM (112618246): CD166 antigen isoform X1 [K06547]
  CD80 (112618508): T-lymphocyte activation antigen CD80 [K05412]
  IGSF11 (112618512): immunoglobulin superfamily member 11 isoform X1 [K06791]
  CD86 (112618619): T-lymphocyte activation antigen CD86 isoform X1 [K05413]
  CLDN18 (112618661): claudin-18 isoform X1 [K06087]
  TIGIT (112619029): T-cell immunoreceptor with Ig and ITIM domains isoform X1 [K16350]
  SLITRK3 (112619036): SLIT and NTRK-like protein 3 [K25834]
  CLDN16 (112619214): claudin-16 [K06087]
  CLDN1 (112619215): claudin-1 [K06087]
  NECTIN3 (112619251): nectin-3 isoform X1 [K06592]
  F11R (112619558): junctional adhesion molecule A isoform X1 [K06089]
  ITGA9 (112619598): integrin alpha-9 [K06585]
  NLGN1 (112619607): neuroligin-1 isoform X1 [K07378]
  CLDN11 (112619761): claudin-11 isoform X1 [K06087]
  PTPRF (112619765): receptor-type tyrosine-protein phosphatase F isoform X1 [K05695; EC 3.1.3.48]
  112620195: T-cell receptor beta chain V region [K10785]
  112620205: T-cell receptor beta chain V region [K10785]
  CLDN12 (112620223): claudin-12 [K06087]
  CLDN4 (112620233): claudin-4 isoform X1 [K06087]
  CXADR (112620450): coxsackievirus and adenovirus receptor isoform X1 [K06788]
  LRRC4 (112620494): leucine-rich repeat-containing protein 4 [K16351]
  NFASC (112620874): neurofascin isoform X1 [K06757]
  CNTN2 (112620901): contactin-2 [K06760]
  NRCAM (112620904): neuronal cell adhesion molecule isoform X1 [K06756]
  CLDN14 (112620983): claudin-14 [K06087]
  JAM2 (112620989): junctional adhesion molecule B isoform X1 [K06735]
  CLDN15 (112621020): claudin-15 [K06087]
  CLDN8 (112621032): claudin-8 [K06087]
  CNTNAP2 (112621059): contactin-associated protein-like 2 isoform X1 [K07380]
  CLDN3 (112621157): claudin-3 [K06087]
  ITGB8 (112621284): integrin beta-8 isoform X1 [K06591]
  NCAM2 (112621316): neural cell adhesion molecule 2 isoform X1 [K06491]
  ICOSLG (112621527): ICOS ligand isoform X1 [K06710]
  112621713: T-cell receptor beta chain V region [K10785]
  112621718: T-cell receptor beta chain V region [K10785]
  CLDN17 (112621798): claudin-17 [K06087]
  ITGB2 (112621829): integrin beta-2 isoform X1 [K06464]
  112622042: MHC class II antigen [K06752]
  112622043: MHC class II antigen [K06752]
  CLDN20 (112622065): claudin-20 [K06087]
  112622088: MHC class II antigen [K06752]
  112622167: LOW QUALITY PROTEIN: patr class I histocompatibility antigen, A-108 alpha chain-like [K06751]
  112622184: popy class I histocompatibility antigen, alpha chain E-like isoform X1 [K06751]
  112622185: popy class I histocompatibility antigen, alpha chain E-like isoform X1 [K06751]
  112622400: HLA class I histocompatibility antigen, A-3 alpha chain isoform X1 [K06751]
  112622401: class I histocompatibility antigen, Gogo-B*0101 alpha chain isoform X1 [K06751]
  112622403: HLA class I histocompatibility antigen, B-14 alpha chain isoform X1 [K06751]
  112622405: HLA class I histocompatibility antigen, A-11 alpha chain-like isoform X1 [K06751]
  112622406: class I histocompatibility antigen, Gogo-B*0102 alpha chain-like isoform X1 [K06751]
  112622407: class I histocompatibility antigen, Gogo-B*0101 alpha chain-like isoform X1 [K06751]
  112622412: HLA class I histocompatibility antigen, B-14 alpha chain-like isoform X1 [K06751]
  112622413: MHC class II antigen [K06752]
  112622414: MHC class II antigen [K06752]
  112622415: MHC class II antigen [K06752]
  112622416: MHC class II antigen [K06752]
  112622432: LOW QUALITY PROTEIN: class I histocompatibility antigen, Gogo-B*0103 alpha chain-like [K06751]
  112622558: MHC class II antigen [K06752]
  112622838: MHC class II antigen [K06752]
  112622959: MHC class II antigen [K06752]
  112623006: MHC class II antigen [K06752]
  112623007: MHC class II antigen [K06752]
  112623510: MHC class II antigen [K06752]
  112623518: MHC class II antigen [K06752]
  112623519: MHC class II antigen [K06752]
  CLDN22 (112624907): claudin-22 [K06087]
  VCAN (112625767): versican core protein isoform X1 [K06793]
  OCLN (112626090): occludin isoform X1 [K06088]
  SELE (112626345): E-selectin [K06494]
  SELL (112626353): L-selectin [K06495]
  CD276 (112627545): CD276 antigen isoform X1 [K06746]
  NEO1 (112627609): neogenin isoform X1 [K06766]
  PTPRC (112628165): receptor-type tyrosine-protein phosphatase C isoform X1 [K06478; EC 3.1.3.48]
  CADM3 (112628452): cell adhesion molecule 3 isoform X1 [K06780]
  NRXN3 (112628651): neurexin 3 isoform X1 [K07377]
  CD2 (112629838): T-cell surface antigen CD2 isoform X1 [K06449]
  VTCN1 (112629840): V-set domain-containing T-cell activation inhibitor 1 isoform X1 [K06747]
  SDC2 (112629879): syndecan-2 isoform X1 [K16336]
  SELP (112629966): P-selectin isoform X1 [K06496]
  CLDN23 (112630284): claudin-23 [K06087]
  MPZ (112631132): myelin protein P0 [K06770]
  ITGB1 (112631395): integrin beta-1 [K05719]
  ITGA8 (112631486): integrin alpha-8 isoform X1 [K06584]
  VSIR (112632080): V-type immunoglobulin domain-containing suppressor of T-cell activation [K23268]
  CD34 (112632515): hematopoietic progenitor cell antigen CD34 isoform X1 [K06474]
  CDH4 (112632942): cadherin-4 isoform X1 [K06797]
  SDC4 (112633020): syndecan-4 [K16338]
  CD40 (112633025): tumor necrosis factor receptor superfamily member 5 isoform X1 [K03160]
  SIGLEC1 (112633126): sialoadhesin isoform X1 [K06548]
  CLDN5 (112633526): claudin-5 [K06087]
  CD58 (112634073): lymphocyte function-associated antigen 3 isoform X1 [K06492]
  CD4 (112634139): T-cell surface glycoprotein CD4 isoform X1 [K06454]
  ITGB7 (112634533): integrin beta-7 [K06590]
  SDC3 (112634765): syndecan-3 [K16337]
  SELPLG (112635042): P-selectin glycoprotein ligand 1 isoform X1 [K06544]
  VCAM1 (112635217): vascular cell adhesion protein 1 isoform X1 [K06527]
  CNTN1 (112635261): contactin-1 isoform X1 [K06759]
  CLDN19 (112635933): claudin-19 isoform X1 [K06087]
  ITGAV (112635941): integrin alpha-V isoform X1 [K06487]
  ITGA6 (112635986): integrin alpha-6 isoform X1 [K06485]
  CD28 (112636226): T-cell-specific surface glycoprotein CD28 isoform X1 [K06470]
  CTLA4 (112636393): cytotoxic T-lymphocyte protein 4 isoform X1 [K06538]
  PDCD1 (112636451): programmed cell death protein 1 [K06744]
  ICOS (112636496): inducible T-cell costimulator isoform X1 [K06713]
  ITGA4 (112636662): integrin alpha-4 isoform X1 [K06483]
  CD8A (112636968): T-cell surface glycoprotein CD8 alpha chain isoform X1 [K06458]

[Related pathways]
  Adherens junction; Tight junction; Complement and coagulation cascades; T cell receptor signaling pathway; Leukocyte transendothelial migration
